Minicystis-rosea (paromita98/RECONSTRUCTION-OF-GENOME-SCALE-METABOLIC-MODEL): 4-hydroxyacetophenone degradation
Organism: Minicystis rosea
4 reactions and 9 genes.

- H2O + NAD + 4-Hydroxymuconic semialdehyde -> 2 H+ + NADH + Maleylacetate in the cytosol. 4-Hydroxymuconic-semialdehyde:NAD+ oxidoreductase (EC 1.2.1.61), encoded by NZ_CP016211_1_13020387_13018873 or NZ_CP016211_1_14442815_14441388 or NZ_CP016211_1_15299171_15297720 or NZ_CP016211_1_15517313_15515907 or NZ_CP016211_1_2927564_2926212 or NZ_CP016211_1_3965254_3966495 or NZ_CP016211_1_6107717_6108952 or NZ_CP016211_1_6728941_6727532.
- H+ + NADH + Maleylacetate -> NAD + 3-Oxoadipate in the cytosol. 3-oxoadipate:NAD+ oxidoreductase (EC 1.3.1.32), encoded by NZ_CP016211_1_13020387_13018873 or NZ_CP016211_1_14442494_14441388 or NZ_CP016211_1_15299171_15297720 or NZ_CP016211_1_15517313_15515907 or NZ_CP016211_1_2927564_2926212 or NZ_CP016211_1_3965254_3966495 or NZ_CP016211_1_6728941_6727532.
- H+ + NADPH + Maleylacetate -> NADP + 3-Oxoadipate in the cytosol. 3-oxoadipate:NADP+ oxidoreductase (EC 1.3.1.32), encoded by NZ_CP016211_1_13020387_13018873 or NZ_CP016211_1_14442494_14441388 or NZ_CP016211_1_15299171_15297720 or NZ_CP016211_1_15517313_15515907 or NZ_CP016211_1_2927564_2926212 or NZ_CP016211_1_3965254_3966495 or NZ_CP016211_1_6728941_6727532.
- H+ + NADH + 5-Methylmaleylacetate -> NAD + 2-Methyl-3-oxoadipate in the cytosol. maleylacetate reductase (EC 1.3.1.32), encoded by NZ_CP016211_1_13020387_13018873 or NZ_CP016211_1_14442494_14441388 or NZ_CP016211_1_15299171_15297720 or NZ_CP016211_1_15517313_15515907 or NZ_CP016211_1_2927564_2926212 or NZ_CP016211_1_3965254_3966495 or NZ_CP016211_1_6728941_6727532.